Organism: Citrus clementina
Source: MapMan bin assignment (PLAZA 5.0)

Genes assigned to this bin (2):
- LOC18035489 (E3 ubiquitin-protein ligase SDIR1)
- LOC18043800 (E3 ubiquitin-protein ligase SDIR1)

MapMan bin: Phytohormone action > abscisic acid > perception and signalling > signal transducer (SDIR1)
Identifier: 11.1.2.5
Parent bin: Phytohormone action > abscisic acid > perception and signalling
